LPS lipid A biosynthesis in Insolitispirillum peregrinum

Class: Bacterial outer membrane biogenesis. Proteins placed by automatic annotation (unreviewed entries).

Member: glucosamine-1-phosphate N-acetyltransferase (EC 2.3.1.157); UDP-N-acetylglucosamine diphosphorylase (EC 2.7.7.23). Genes: glmU (SAMN05421779_105140, A0A1N7NIA2)
  alpha-D-glucosamine 1-phosphate + acetyl-CoA = N-acetyl-alpha-D-glucosamine 1-phosphate + CoA + H(+) [RHEA:13725]
  N-acetyl-alpha-D-glucosamine 1-phosphate + UTP + H(+) = UDP-N-acetyl-alpha-D-glucosamine + diphosphate [RHEA:13509]
Member: UDP-3-O-(3-hydroxymyristoyl)glucosamine N-acyltransferase (EC 2.3.1.191). Genes: lpxD (SAMN05421779_105374, A0A1N7NUS7)
  a UDP-3-O-[(3R)-3-hydroxyacyl]-alpha-D-glucosamine + a (3R)-hydroxyacyl-[ACP] = a UDP-2-N,3-O-bis[(3R)-3-hydroxyacyl]-alpha-D-glucosamine + holo-[ACP] + H(+) [RHEA:53836]
